RNA processing > organelle machinery > pre-mRNA splicing > mitochondrial RNA splicing
Lonicera japonica, MapMan bin assignment (PLAZA 5.0)

Identifier: 16.11.4.2
Parent bin: RNA processing > organelle machinery > pre-mRNA splicing
Child terms with annotated genes: RNA processing > organelle machinery > pre-mRNA splicing > mitochondrial RNA splicing > group-II intron splicing (14); RNA processing > organelle machinery > pre-mRNA splicing > mitochondrial RNA splicing > splicing factor (RUG3) (1); RNA processing > organelle machinery > pre-mRNA splicing > mitochondrial RNA splicing > splicing factor (ABO5) (1); RNA processing > organelle machinery > pre-mRNA splicing > mitochondrial RNA splicing > splicing factor (MID1) (1); RNA processing > organelle machinery > pre-mRNA splicing > mitochondrial RNA splicing > splicing factor (MTL1) (1); RNA processing > organelle machinery > pre-mRNA splicing > mitochondrial RNA splicing > splicing factor (SLO3) (1); RNA processing > organelle machinery > pre-mRNA splicing > mitochondrial RNA splicing > splicing factor (CFM9) (1)

RNA processing > organelle machinery > pre-mRNA splicing > mitochondrial RNA splicing > group-II intron splicing (14):
Lj5C274T18 Lj9A575T47 Lj1A871T88 Lj2C1229T3 Lj1P1115T19 Lj4C836G14 Lj1P1187T27 Lj7E577T0 Lj5C60T11 Lj8P288T36 Lj1C581G2 Lj9P646T34 Lj2A730G36 Lj5P120T29

RNA processing > organelle machinery > pre-mRNA splicing > mitochondrial RNA splicing > splicing factor (RUG3) (1):
- Lj1C845T8

RNA processing > organelle machinery > pre-mRNA splicing > mitochondrial RNA splicing > splicing factor (ABO5) (1):
Lj9A311T59

RNA processing > organelle machinery > pre-mRNA splicing > mitochondrial RNA splicing > splicing factor (MID1) (1):
Lj1P690T28

RNA processing > organelle machinery > pre-mRNA splicing > mitochondrial RNA splicing > splicing factor (MTL1) (1):
Lj1P1242T55

RNA processing > organelle machinery > pre-mRNA splicing > mitochondrial RNA splicing > splicing factor (SLO3) (1):
- Lj1P893G46

RNA processing > organelle machinery > pre-mRNA splicing > mitochondrial RNA splicing > splicing factor (CFM9) (1):
Lj7A600G51
